MapMan bin: Cell wall organisation > cutin and suberin > cuticular lipid formation > acyl-reduction pathway
Species: Secale cereale
Database: MapMan bin assignment (PLAZA 5.0)
Identifier: 21.9.1.6
Parent bin: Cell wall organisation > cutin and suberin > cuticular lipid formation
Child terms with annotated genes: Cell wall organisation > cutin and suberin > cuticular lipid formation > acyl-reduction pathway > fatty acyl CoA reductase (18); Cell wall organisation > cutin and suberin > cuticular lipid formation > acyl-reduction pathway > wax ester synthase and diacylglycerol acyltransferase (26)

Cell wall organisation > cutin and suberin > cuticular lipid formation > acyl-reduction pathway > fatty acyl CoA reductase (18):
- GWHGASIY030193
- GWHGASIY017924
- GWHGASIY022774
- GWHGASIY012242
- GWHGASIY027947
- GWHGASIY015034
- GWHGASIY010028
- GWHGASIY012451
- GWHGASIY012454
- GWHGASIY023991
- GWHGASIY021995
- GWHGASIY040323
- GWHGASIY023983
- GWHGASIY012327
- GWHGASIY017920
- GWHGASIY039145
- GWHGASIY012514
- GWHGASIY028620

Cell wall organisation > cutin and suberin > cuticular lipid formation > acyl-reduction pathway > wax ester synthase and diacylglycerol acyltransferase (26):
GWHGASIY029113, GWHGASIY004467, GWHGASIY005900, GWHGASIY042085, GWHGASIY027835, GWHGASIY027466, GWHGASIY004469, GWHGASIY012253, GWHGASIY012515, GWHGASIY016518, GWHGASIY027465, GWHGASIY042062, GWHGASIY042093, GWHGASIY011881, GWHGASIY016105, GWHGASIY042092, GWHGASIY000296, GWHGASIY042059, GWHGASIY029558, GWHGASIY014633, GWHGASIY022158, GWHGASIY012750, GWHGASIY027460, GWHGASIY005772, GWHGASIY012328,
GWHGASIY027467
